MapMan bin: Amino acid metabolism > degradation > branched-chain amino acid > branched-chain alpha-keto acid dehydrogenase complex
Species: Calamus simplicifolius
Database: MapMan bin assignment (PLAZA 5.0)
Identifier: 4.2.7.2
Parent bin: Amino acid metabolism > degradation > branched-chain amino acid
Child terms with annotated genes: Amino acid metabolism > degradation > branched-chain amino acid > branched-chain alpha-keto acid dehydrogenase complex > E1 2-oxoisovalerate dehydrogenase subcomplex (3); Amino acid metabolism > degradation > branched-chain amino acid > branched-chain alpha-keto acid dehydrogenase complex > dihydrolipoamide dehydrogenase component E3 (3)

Amino acid metabolism > degradation > branched-chain amino acid > branched-chain alpha-keto acid dehydrogenase complex > E1 2-oxoisovalerate dehydrogenase subcomplex (3):
CALSI_Maker00023321 CALSI_Maker00028490 CALSI_Maker00006010

Amino acid metabolism > degradation > branched-chain amino acid > branched-chain alpha-keto acid dehydrogenase complex > dihydrolipoamide dehydrogenase component E3 (3):
CALSI_Maker00001776 CALSI_Maker00026419 CALSI_Maker00026889
